Organism: Cerasicoccus arenae. Proteins placed by automatic annotation (unreviewed entries).

Sub-pathway: adenosylcobalamin from cob(II)yrinate a,c-diamide
Step 2 of 7: corrinoid adenosyltransferase (EC 2.5.1.17). Genes: GCM10007047_23070 (A0A8J3GEQ0)
  2 cob(II)alamin + reduced [electron-transfer flavoprotein] + 2 ATP = 2 adenosylcob(III)alamin + 2 triphosphate + oxidized [electron-transfer flavoprotein] + 3 H(+) [RHEA:28671]
  2 cob(II)yrinate a,c diamide + reduced [electron-transfer flavoprotein] + 2 ATP = 2 adenosylcob(III)yrinate a,c-diamide + 2 triphosphate + oxidized [electron-transfer flavoprotein] + 3 H(+) [RHEA:11528]

Pathway: adenosylcobalamin biosynthesis (cofactor biosynthesis) in Cerasicoccus arenae.
